Organism: Lolium perenne
Source: MapMan bin assignment (PLAZA 5.0)

Genes assigned to this bin (2):
- V3.Lp_chr2_0G5402
- V3.Lp_chr2_0G8374

MapMan bin: Cellular respiration > tricarboxylic acid cycle > mitochondrial NAD-dependent malic enzyme
Identifier: 2.3.9
Parent bin: Cellular respiration > tricarboxylic acid cycle
